Trehalose biosynthesis in Actinotalea ferrariae CF5-4

Class: Glycan biosynthesis. Proteins placed by automatic annotation (unreviewed entries).

Member: trehalose-phosphatase (EC 3.1.3.12). Genes: N866_17775 (A0A021VUU3)
  alpha,alpha-trehalose 6-phosphate + H2O = alpha,alpha-trehalose + phosphate [RHEA:23420]
Other members. Genes: N866_02550 (A0A021VPQ1)
